EMBL GEMs Neorickettsia risticii str Illinois: Nucleotide Salvage Pathway
Organism: Neorickettsia risticii str Illinois
53 reactions and 15 genes.
The model file names no subsystems; reactions are grouped by the subsystem or pathway that their identifiers have in BiGG, VMH, KEGG or MetaCyc, so a group may be only a fragment of its pathway.

1. Adenylate kinase (ADK1), EC 2.7.4.3
   AMP + ATP <=> 2 ADP  (cytosol)
   Genes: WP_015816155.1

2. Adentylate kinase (GTP) (ADK3), EC 2.7.4.4
   AMP + GTP <=> ADP + GDP  (cytosol)
   Genes: WP_015816155.1

3. Adentylate kinase (ITP) (ADK4)
   AMP + ITP <=> ADP + IDP  (cytosol)
   Genes: WP_015816155.1

4. Adenylate cyclase (ADNCYC), EC 4.6.1.1
   ATP => CAMP + Diphosphate  (cytosol)

5. 3',5'-cyclic-nucleotide phosphodiesterase (PDE1), EC 3.1.4.53
   CAMP + H2O => AMP + H+  (cytosol)
   Genes: WP_015816293.1

6. Cytosine deaminase (CSND), EC 3.5.4.1
   Cytosine + H+ + H2O => Ammonium + Uracil  (cytosol)
   Genes: WP_041351354.1

7. Uracil phosphoribosyltransferase (UPPRT), EC 2.4.2.9
   5-Phospho-alpha-D-ribose 1-diphosphate + Uracil => Diphosphate + UMP  (cytosol)

8. UMP kinase (UMPK), EC 2.7.4.4
   ATP + UMP <=> ADP + UDP  (cytosol)
   Genes: WP_015816745.1

9. Cytidylate kinase (CMP) (CYTK1), EC 2.7.4.25
   ATP + CMP <=> ADP + CDP  (cytosol)
   Genes: WP_015816745.1

10. Nucleoside-diphosphate kinase (ATP:CDP) (NDPK3), EC 2.7.4.6
   ATP + CDP <=> ADP + CTP  (cytosol)
   Genes: WP_041351476.1

11. Ribonucleoside-diphosphate reductase (CDP) (RNDR3), EC 1.17.4.1
   CDP + Reduced thioredoxin => DCDP + H2O + Oxidized thioredoxin  (cytosol)
   Genes: WP_015816698.1

12. Cytidylate kinase (dCMP) (CYTK2), EC 2.7.4.25
   ATP + DCMP <=> ADP + DCDP  (cytosol)
   Genes: WP_015816745.1

13. Nucleoside-diphosphate kinase (ATP:dCDP) (NDPK7), EC 2.7.4.6
   ATP + DCDP <=> ADP + DCTP  (cytosol)
   Genes: WP_041351476.1

14. DCTP deaminase (DCTPD), EC 3.5.4.13
   DCTP + H+ + H2O => DUTP + Ammonium  (cytosol)
   Genes: WP_041351554.1

15. DUTP diphosphatase (DUTPDP), EC 3.6.1.23
   DUTP + H2O => DUMP + H+ + Diphosphate  (cytosol)
   Genes: WP_015816757.1

16. Uridylate kinase (dUMP) (URIDK2r), EC 2.7.4.9
   ATP + DUMP <=> ADP + DUDP  (cytosol)
   Genes: WP_015816745.1

17. Nucleoside-diphosphate kinase (ATP:dUDP) (NDPK6), EC 2.7.4.6
   ATP + DUDP <=> ADP + DUTP  (cytosol)
   Genes: WP_041351476.1

18. Deoxyadenylate kinase (DADK), EC 2.7.4.3
   ATP + DAMP <=> ADP + DADP  (cytosol)
   Genes: WP_015816155.1 or WP_015816479.1

19. Nucleoside-diphosphate kinase (ATP:dADP) (NDPK8), EC 2.7.4.6
   ATP + DADP <=> ADP + DATP  (cytosol)
   Genes: WP_041351476.1

20. Deoxyguanylate kinase (dGMP:ATP) (DGK1), EC 2.7.4.8
   ATP + DGMP <=> ADP + DGDP  (cytosol)
   Genes: WP_015816567.1

21. Nucleoside-diphosphate kinase (ATP:dGDP) (NDPK5), EC 2.7.4.6
   ATP + DGDP <=> ADP + DGTP  (cytosol)
   Genes: WP_041351476.1

22. Nucleoside triphosphate tripolyhydrolase (NTPTP1), EC 3.1.5.1
   DGTP + H2O => Deoxyguanosine + Inorganic triphosphate  (cytosol)
   Genes: WP_015816301.1

23. Purine-nucleoside phosphorylase (Deoxyguanosine) (PUNP4), EC 2.4.2.4
   Deoxyguanosine + Phosphate <=> 2-Deoxy-D-ribose 1-phosphate + Guanine  (cytosol)

24. Purine-nucleoside phosphorylase (Deoxyadenosine) (PUNP2), EC 2.4.2.1
   Deoxyadenosine + Phosphate <=> 2-Deoxy-D-ribose 1-phosphate + Adenine  (cytosol)

25. Thymidine phosphorylase (TMDPP), EC 2.4.2.4
   Phosphate + Thymidine <=> 2-Deoxy-D-ribose 1-phosphate + Thymine  (cytosol)

26. Adenine phosphoribosyltransferase (ADPT), EC 2.4.2.8
   Adenine + 5-Phospho-alpha-D-ribose 1-diphosphate => AMP + Diphosphate  (cytosol)

27. Guanine phosphoribosyltransferase (GUAPRT), EC 2.4.2.8
   Guanine + 5-Phospho-alpha-D-ribose 1-diphosphate => GMP + Diphosphate  (cytosol)

28. Guanylate kinase (GMP:ATP) (GK1), EC 2.7.4.8
   ATP + GMP <=> ADP + GDP  (cytosol)
   Genes: WP_015816567.1

29. 5'-nucleotidase (GMP) (NTD9), EC 3.1.3.5
   GMP + H2O => Guanosine + Phosphate  (cytosol)
   Genes: WP_015816244.1

30. Guanosine kinase (GSNK), EC 2.7.1.73
   ATP + Guanosine => ADP + GMP + H+  (cytosol)

31. Diguanylate cyclase (DGUNC)
   2 GTP => 2 Diphosphate + Cyclic diguanosine monophosphate  (cytosol)
   Genes: WP_015816293.1 or WP_015816352.1

32. DTMP kinase (DTMPK), EC 2.7.4.9
   ATP + DTMP <=> ADP + DTDP  (cytosol)
   Genes: WP_015816390.1

33. Nucleoside-diphosphate kinase (ATP:dTDP) (NDPK4), EC 2.7.4.6
   ATP + DTDP <=> ADP + DTTP  (cytosol)
   Genes: WP_041351476.1

34. Linear diguanylate phosphodiesterase (LDGUNPD)
   H2O + 5-Phosphoguanylyl(3->5)guanosine => 2 GMP + H+  (cytosol)

35. Nucleoside-diphosphate kinase (ATP:GDP) (NDPK1), EC 2.7.4.6
   ATP + GDP <=> ADP + GTP  (cytosol)
   Genes: WP_041351476.1

36. Nucleoside-diphosphate kinase (ATP:UDP) (NDPK2), EC 2.7.4.6
   ATP + UDP <=> ADP + UTP  (cytosol)
   Genes: WP_041351476.1

37. Nicotinate-nucleotide adenylyltransferase (NNATr), EC 2.7.7.18
   ATP + H+ + Nicotinate D-ribonucleotide <=> Deamino-NAD+ + Diphosphate  (cytosol)
   Genes: WP_049751178.1

38. 5'-nucleotidase (XMP) (NTD10), EC 3.1.3.5
   H2O + Xanthosine 5'-phosphate => Phosphate + Xanthosine  (cytosol)
   Genes: WP_015816244.1

39. 5'-nucleotidase (dIMP) (NTD12)
   DIMP + H2O => Deoxyinosine + Phosphate  (cytosol)
   Genes: WP_015816244.1

40. 5'-nucleotidase (dCMP) (NTD3), EC 3.1.3.89
   DCMP + H2O => Deoxycytidine + Phosphate  (cytosol)
   Genes: WP_015816244.1

41. Deoxycytidine deaminase (DCYTD), EC 3.5.4.5
   Deoxycytidine + H+ + H2O => Deoxyuridine + Ammonium  (cytosol)

42. Deoxyuridine kinase (ATP:Deoxyuridine) (DURIK1), EC 2.7.1.21
   ATP + Deoxyuridine => ADP + DUMP + H+  (cytosol)

43. 5'-nucleotidase (CMP) (NTD4), EC 3.1.3.91
   CMP + H2O => Cytidine + Phosphate  (cytosol)
   Genes: WP_015816244.1

44. ATP:cytidine 5'-phosphotransferase (CYTDK1), EC 2.7.1.48
   ATP + Cytidine => ADP + CMP + H+  (cytosol)

45. 5'-nucleotidase (dTMP) (NTD5), EC 3.1.3.89
   DTMP + H2O => Phosphate + Thymidine  (cytosol)
   Genes: WP_015816244.1

46. 5'-nucleotidase (AMP) (NTD7), EC 3.1.3.5
   AMP + H2O => Adenosine + Phosphate  (cytosol)
   Genes: WP_015816244.1

47. Adenosine kinase (ADNK1), EC 2.7.1.74
   Adenosine + ATP => ADP + AMP + H+  (cytosol)
   Genes: WP_015816155.1

48. 5'-nucleotidase (dGMP) (NTD8), EC 3.1.3.89
   DGMP + H2O => Deoxyguanosine + Phosphate  (cytosol)
   Genes: WP_015816244.1

49. Ribonucleoside-diphosphate reductase (ADP) (RNDR1), EC 1.17.4.1
   ADP + Reduced thioredoxin => DADP + H2O + Oxidized thioredoxin  (cytosol)
   Genes: WP_015816698.1

50. Ribonucleoside-diphosphate reductase (GDP) (RNDR2), EC 1.17.4.1
   GDP + Reduced thioredoxin => DGDP + H2O + Oxidized thioredoxin  (cytosol)
   Genes: WP_015816698.1

51. Ribonucleoside-diphosphate reductase (UDP) (RNDR4), EC 1.17.4.1
   Reduced thioredoxin + UDP => DUDP + H2O + Oxidized thioredoxin  (cytosol)
   Genes: WP_015816698.1

52. Insosine kinase (INSK), EC 2.7.1.73
   ATP + Inosine => ADP + H+ + IMP  (cytosol)

53. 5'-nucleotidase (IMP) (NTD11), EC 3.1.3.5
   H2O + IMP => Inosine + Phosphate  (cytosol)
   Genes: WP_015816244.1

Genes: WP_015816155.1, WP_041351354.1, WP_015816745.1, WP_015816479.1, WP_041351554.1, WP_015816567.1, WP_015816293.1, WP_015816352.1, WP_015816390.1, WP_015816757.1, WP_041351476.1, WP_049751178.1, WP_015816244.1, WP_015816301.1, WP_015816698.1